Organism: Allocoleopsis franciscana PCC 7113. Proteins placed by automatic annotation (unreviewed entries).

Sub-pathway: prephenate from chorismate
Step 1 of 1: chorismate mutase (EC 5.4.99.5). Genes: Mic7113_3685 (K9WG64)
  chorismate = prephenate [RHEA:13897]

Pathway: prephenate biosynthesis (metabolic intermediate biosynthesis) in Allocoleopsis franciscana PCC 7113.
